# Carbohydrate metabolism > sucrose metabolism > degradation > invertase activities > acid beta-fructofuranosidase (VIN)

Organism: Panicum hallii
Source: MapMan bin assignment (PLAZA 5.0)

Genes assigned to this bin (2):
- Pahal.1G004700
- Pahal.7G234500

Identifier: 3.1.4.1.2
Parent bin: Carbohydrate metabolism > sucrose metabolism > degradation > invertase activities
